Heme O biosynthesis in Arcticibacterium luteifluviistationis

Class: Porphyrin-containing compound metabolism. Proteins placed by automatic annotation (unreviewed entries).

Sub-pathway: heme O from protoheme
Step 1 of 1: heme o synthase (EC 2.5.1.141). Genes: cyoE (DJ013_18585, A0A2Z4GGD3)
  heme b + (2E,6E)-farnesyl diphosphate + H2O = Fe(II)-heme o + diphosphate [RHEA:28070]
